Response to salinity

Organism: Theobroma cacao
Source: Plant Reactome R-TCA-9638808

Inferred computationally, by protein orthology, from the curated rice pathway; names of forms and residue numbers follow that pathway's proteins.

Part of: Responses to stimuli: abiotic stimuli and stresses
Child pathways:
- Abscisic acid (ABA) mediated signaling
- TF network involved in salinity response

Genes (sub-pathways included) (28): TCM_000556, TCM_001052, TCM_001147, TCM_006995, TCM_007580, TCM_008334, TCM_011671, TCM_014762, TCM_016116, TCM_018621, TCM_020486, TCM_021911, TCM_022574, TCM_029087, TCM_029493, TCM_032167, TCM_034939, TCM_035160, TCM_036224, TCM_037332, TCM_037599, TCM_041430, TCM_041761, TCM_042004, TCM_042363, TCM_042502, TCM_042503, TCM_042736